Pathway: Glycolysis / Gluconeogenesis - Mycobacterium kokjensenii
KEGG pathway mkk00010
Organism: Mycobacterium kokjensenii (Prokaryotes > Bacteria > Actinomycetota > Mycolicibacter)
The steps and any description are KEGG's general ones. This genome's genes are matched to them by orthology.
Only part of this genome's gene assignments is listed here.
Class: Metabolism > Carbohydrate metabolism

Glycolysis (Embden-Meyerhof pathway), glucose => pyruvate (module M00001, complete in this genome):
(1) alpha-D-Glucose => alpha-D-Glucose 6-phosphate. Reaction R01786 or R02189 or R09085.
(2) alpha-D-Glucose 6-phosphate <=> D-Fructose 6-phosphate (R13199, EC 5.3.1.9). Catalysed by glucose-6-phosphate isomerase: pgi (MU0083_000836).
(3) D-Fructose 6-phosphate => D-Fructose 1,6-bisphosphate. Reaction R00756 or R05805.
(4) D-Fructose 1,6-bisphosphate <=> Glycerone phosphate + D-Glyceraldehyde 3-phosphate (R01068, EC 4.1.2.13). Catalysed by fructose-bisphosphate aldolase, class II: fbaA (MU0083_000301).
(5) Glycerone phosphate <=> D-Glyceraldehyde 3-phosphate. D-Glyceraldehyde 3-phosphate <=> Glycerone phosphate (R01015, EC 5.3.1.1). Catalysed by triosephosphate isomerase (TIM): tpiA (MU0083_002123).
(6) D-Glyceraldehyde 3-phosphate <=> 3-Phospho-D-glyceroyl phosphate. D-Glyceraldehyde 3-phosphate + Orthophosphate + NAD+ <=> 3-Phospho-D-glyceroyl phosphate + NADH + H+ (R01061, EC 1.2.1.12). Catalysed by glyceraldehyde 3-phosphate dehydrogenase (phosphorylating): gap (MU0083_002125).
(7) 3-Phospho-D-glyceroyl phosphate <=> 3-Phospho-D-glycerate. Reaction R01512.
(8) 3-Phospho-D-glycerate <=> 2-Phospho-D-glycerate. Reaction R01518.
(9) 2-Phospho-D-glycerate <=> Phosphoenolpyruvate. 2-Phospho-D-glycerate <=> Phosphoenolpyruvate + H2O (R00658, EC 4.2.1.11). Catalysed by enolase 1/2/3: eno (MU0083_000927).
(10) Phosphoenolpyruvate => Pyruvate. ATP + Pyruvate <=> ADP + Phosphoenolpyruvate (R00200, EC 2.7.1.40). Catalysed by pyruvate kinase: pyk (MU0083_001983).

Pyruvate oxidation, pyruvate => acetyl-CoA (module M00307, complete in this genome):
(1) Pyruvate + Thiamin diphosphate => 2-(alpha-Hydroxyethyl)thiamine diphosphate. Pyruvate + Thiamin diphosphate <=> 2-(alpha-Hydroxyethyl)thiamine diphosphate + CO2 (R00014, EC 1.2.4.1). Catalysed by pyruvate dehydrogenase E1 component: aceE (MU0083_001486).
(2) 2-(alpha-Hydroxyethyl)thiamine diphosphate + Enzyme N6-(lipoyl)lysine <=> [Dihydrolipoyllysine-residue acetyltransferase] S-acetyldihydrolipoyllysine + Thiamin diphosphate (R03270, EC 1.2.4.1). Catalysed by pyruvate dehydrogenase E1 component: aceE.
(3) [Dihydrolipoyllysine-residue acetyltransferase] S-acetyldihydrolipoyllysine <=> Acetyl-CoA + Enzyme N6-(dihydrolipoyl)lysine. Acetyl-CoA + Enzyme N6-(dihydrolipoyl)lysine <=> CoA + [Dihydrolipoyllysine-residue acetyltransferase] S-acetyldihydrolipoyllysine (R02569, EC 2.3.1.12). Catalysed by pyruvate dehydrogenase E2 component (dihydrolipoyllysine-residue acetyltransferase): sucB (MU0083_001518).
* Alternative to steps 1-3: Pyruvate => Acetyl-CoA. Pyruvate + CoA + NAD+ <=> Acetyl-CoA + CO2 + NADH + H+ (R00209, EC 1.2.1.104). Catalysed by pyruvate dehydrogenase E1 component: aceE; dihydrolipoyl dehydrogenase: lpdA (MU0083_000398); pyruvate dehydrogenase E2 component (dihydrolipoyllysine-residue acetyltransferase): sucB.
(4) Enzyme N6-(dihydrolipoyl)lysine <=> Enzyme N6-(lipoyl)lysine. Enzyme N6-(dihydrolipoyl)lysine + NAD+ <=> Enzyme N6-(lipoyl)lysine + NADH + H+ (R07618, EC 1.8.1.4). Catalysed by dihydrolipoyl dehydrogenase: lpdA.

Further reactions:
* D-Fructose 1,6-bisphosphate => D-Fructose 6-phosphate. D-Fructose 1,6-bisphosphate + H2O <=> D-Fructose 6-phosphate + Orthophosphate (R00762, EC 3.1.3.11). Catalysed by fructose-1,6-bisphosphatase II: glpX (MU0083_000990).
* alpha-D-Glucose <=> beta-D-Glucose (R01602, EC 5.1.3.3). Catalysed by aldose 1-epimerase: MU0083_000287.
* alpha-D-Glucose 6-phosphate <=> beta-D-Glucose 6-phosphate (R02739, EC 5.3.1.9). Catalysed by glucose-6-phosphate isomerase: pgi.
* alpha-D-Glucose 6-phosphate <=> beta-D-Fructose 6-phosphate (R02740, EC 5.3.1.9). Catalysed by glucose-6-phosphate isomerase: pgi.
* Acetate => Acetyl-CoA. ATP + Acetate + CoA <=> AMP + Diphosphate + Acetyl-CoA (R00235, EC 6.2.1.1). Catalysed by acetyl-CoA synthetase: acs (MU0083_003561).
* Acetaldehyde <=> Acetate. Acetaldehyde + NAD+ + H2O <=> Acetate + NADH + H+ (R00710, EC 1.2.1.3). Catalysed by aldehyde dehydrogenase (NAD+): MU0083_003215.

Modules complete in this genome:
* Glycolysis, core module involving three-carbon compounds (M00002)
* Gluconeogenesis, oxaloacetate => fructose-6P (M00003)
* Glycolysis (Embden-Meyerhof pathway), glucose => pyruvate (M00001)
* Pyruvate oxidation, pyruvate => acetyl-CoA (M00307)
